One subsystem of KBase model GCF_000172995.2, a genome-scale metabolic model of Halogeometricum borinquense DSM 11551: 21 reactions and 19 genes.
The model file names no subsystems; reactions are grouped by the subsystem or pathway that their identifiers have in BiGG, VMH, KEGG or MetaCyc, so a group may be only a fragment of its pathway.

- ATP + H2CO3 + Holo-[carboxylase] ⇌ ADP + Phosphate + H+ + Carboxybiotin-carboxyl-carrier protein in the cytosol. biotin-carboxyl-carrier-protein:carbon-dioxide ligase (ADP-forming) (EC 6.3.4.14), encoded by pccA and HBOR_RS10585 and HBOR_RS05395.
- CoA + H+ + hexadecanoyl-acp ⇌ Palmitoyl-CoA + ACP in the cytosol. [Acyl-carrier-protein] acetyltransferase, encoded by HBOR_RS05060.
- H+ + Malonyl-CoA + ACP ⇌ CoA + Malonyl-acyl-carrierprotein- in the cytosol. Malonyl-CoA:[acyl-carrier-protein] S-malonyltransferase (EC 2.3.1.39, 2.3.1.85, 2.3.1.86), encoded by HBOR_RS05060.
- Butyryl-ACP + Malonyl-acyl-carrierprotein- → CO2 + 3-Oxohexanoyl-[acp] + ACP in the cytosol. butyryl-[acyl-carrier protein]:malonyl-[acyl-carrier-protein] C-acyltransferase (decarboxylating) (EC 2.3.1.179, 2.3.1.180, 2.3.1.41), encoded by HBOR_RS05070 and HBOR_RS07170.
- NADP + D-3-Hydroxyhexanoyl-[acp] ⇌ NADPH + 3-Oxohexanoyl-[acp] in the cytosol. (3R)-3-Hydroxyhexanoyl-[acyl-carrier-protein]:NADP+ oxidoreductase (EC 1.1.1.100, 2.3.1.85, 2.3.1.86), encoded by HBOR_RS05055 and HBOR_RS16650 and HBOR_RS12725 and HBOR_RS10810 and HBOR_RS18740 and HBOR_RS18830 and HBOR_RS16620 and HBOR_RS04385.
- Acetyl-CoA + ACP ⇌ CoA + Acetyl-ACP in the cytosol. acetyl-CoA:[acyl-carrier-protein] S-acetyltransferase (EC 2.3.1.179, 2.3.1.180, 2.3.1.38), encoded by HBOR_RS05070 and HBOR_RS07170.
- Malonyl-acyl-carrierprotein- + Acetyl-ACP → CO2 + Acetoacetyl-ACP + ACP in the cytosol. Acyl-[acyl-carrier-protein]:malonyl-[acyl-carrier-protein] C-acyltransferase (decarboxylating) (EC 2.3.1.179, 2.3.1.180, 2.3.1.41), encoded by HBOR_RS05070 and HBOR_RS07170.
- NADP + (R)-3-Hydroxybutanoyl-[acyl-carrier protein] ⇌ NADPH + Acetoacetyl-ACP in the cytosol. (3R)-3-Hydroxybutanoyl-[acyl-carrier protein]:NADP+ oxidoreductase (EC 1.1.1.100, 2.3.1.85, 2.3.1.86), encoded by HBOR_RS05055 and HBOR_RS16650 and HBOR_RS12725 and HBOR_RS10810 and HBOR_RS18830 and HBOR_RS18740 and HBOR_RS16620 and HBOR_RS04385.
- H2O + 2 NADP + CO2 + Myristoyl-ACP + ACP → 2 NADPH + 2 H+ + Dodecanoyl-ACP + Malonyl-acyl-carrierprotein- in the cytosol. fatty-acyl-ACP synthase (n-C14:0ACP), mitochondrial, no gene assigned.
- Dodecanoyl-ACP + Malonyl-acyl-carrierprotein- → CO2 + 3-oxotetradecanoyl-acp + ACP in the cytosol. dodecanoyl-[acyl-carrier-protein]:malonyl-[acyl-carrier-protein] C-acyltransferase (decarboxylating) (EC 2.3.1.179, 2.3.1.180, 2.3.1.41), encoded by HBOR_RS05070 and HBOR_RS07170.
- NADP + HMA ⇌ NADPH + 3-oxotetradecanoyl-acp in the cytosol. (3R)-3-Hydroxytetradecanoyl-[acyl-carrier-protein]:NADP+ oxidoreductase (EC 1.1.1.100, 2.3.1.85, 2.3.1.86), encoded by HBOR_RS05055 and HBOR_RS16650 and HBOR_RS12725 and HBOR_RS10810 and HBOR_RS18740 and HBOR_RS18830 and HBOR_RS16620 and HBOR_RS04385.
- H+ + Hexanoyl-ACP + Malonyl-acyl-carrierprotein- → CO2 + 3-oxooctanoyl-acp + ACP in the cytosol. hexanoyl-[acyl-carrier protein]:malonyl-[acyl-carrier-protein] C-acyltransferase (decarboxylating) (EC 2.3.1.179, 2.3.1.180, 2.3.1.41), encoded by HBOR_RS05070 and HBOR_RS07170.
- NADP + (R)-3-Hydroxyoctanoyl-[acyl-carrier protein] ⇌ NADPH + H+ + 3-oxooctanoyl-acp in the cytosol. (3R)-3-Hydroxyoctanoyl-[acyl-carrier-protein]:NADP+ oxidoreductase (EC 1.1.1.100, 2.3.1.85, 2.3.1.86), encoded by HBOR_RS05055 and HBOR_RS16650 and HBOR_RS12725 and HBOR_RS10810 and HBOR_RS18740 and HBOR_RS18830 and HBOR_RS16620 and HBOR_RS04385.
- Decanoyl-ACP + Malonyl-acyl-carrierprotein- → CO2 + 3-oxododecanoyl-acp + ACP in the cytosol. Decanoyl-[acyl-carrier protein]:malonyl-[acyl-carrier-protein] C-acyltransferase (decarboxylating) (EC 2.3.1.179, 2.3.1.180, 2.3.1.41), encoded by HBOR_RS05070 and HBOR_RS07170.
- NADP + D-3-Hydroxydodecanoyl-[acp] ⇌ NADPH + 3-oxododecanoyl-acp in the cytosol. (3R)-3-Hydroxydodecanoyl-[acyl-carrier-protein]:NADP+ oxidoreductase (EC 1.1.1.100, 2.3.1.85, 2.3.1.86), encoded by HBOR_RS05055 and HBOR_RS16650 and HBOR_RS12725 and HBOR_RS10810 and HBOR_RS18740 and HBOR_RS18830 and HBOR_RS16620 and HBOR_RS04385.
- Myristoyl-ACP + Malonyl-acyl-carrierprotein- → CO2 + 3-oxohexadecanoyl-acp + ACP in the cytosol. Tetradecanoyl-[acyl-carrier protein]:malonyl-[acyl-carrier-protein] C-acyltransferase (decarboxylating) (EC 2.3.1.179, 2.3.1.180, 2.3.1.41), encoded by HBOR_RS05070 and HBOR_RS07170.
- NADP + R-3-hydroxypalmitoyl-acyl-carrierprotein- ⇌ NADPH + 3-oxohexadecanoyl-acp in the cytosol. (3R)-3-Hydroxypalmitoyl-[acyl-carrier-protein]:NADP+ oxidoreductase (EC 1.1.1.100, 2.3.1.85, 2.3.1.86), encoded by HBOR_RS05055 and HBOR_RS16650 and HBOR_RS12725 and HBOR_RS10810 and HBOR_RS18830 and HBOR_RS18740 and HBOR_RS16620 and HBOR_RS04385.
- Octanoyl-ACP + Malonyl-acyl-carrierprotein- → CO2 + 3-oxodecanoyl-acp + ACP in the cytosol. Octanoyl-[acyl-carrier protein]:malonyl-[acyl-carrier-protein] C-acyltransferase (decarboxylating) (EC 2.3.1.179, 2.3.1.180, 2.3.1.41), encoded by HBOR_RS05070 and HBOR_RS07170.
- NADP + (R)-3-Hydroxydecanoyl-[acyl-carrier protein] ⇌ NADPH + H+ + 3-oxodecanoyl-acp in the cytosol. (3R)-3-Hydroxydecanoyl-[acyl-carrier-protein]:NADP+ oxidoreductase (EC 1.1.1.100, 2.3.1.85, 2.3.1.86), encoded by HBOR_RS05055 and HBOR_RS16650 and HBOR_RS12725 and HBOR_RS10810 and HBOR_RS18740 and HBOR_RS18830 and HBOR_RS16620 and HBOR_RS04385.
- ATP + CoA + hexadecenoate → PPi + AMP + Hexadecenoyl-CoA in the cytosol. fatty-acid--CoA ligase (hexadecenoate), peroxisomal, encoded by HBOR_RS07135 and HBOR_RS11220 and HBOR_RS18785 and HBOR_RS14565 and HBOR_RS02485.
- ATP + CoA + Palmitate → PPi + AMP + H+ + Palmitoyl-CoA in the cytosol. Palmitate:CoA ligase (AMP-forming) (EC 6.2.1.3), encoded by HBOR_RS07135 and HBOR_RS11220 and HBOR_RS18785 and HBOR_RS14565 and HBOR_RS02485.

Genes: HBOR_RS05070, HBOR_RS07170, pccA, HBOR_RS10585, HBOR_RS05395, HBOR_RS05060, HBOR_RS05055, HBOR_RS16650, HBOR_RS12725, HBOR_RS10810, HBOR_RS18830, HBOR_RS18740, HBOR_RS16620, HBOR_RS04385, HBOR_RS07135, HBOR_RS11220, HBOR_RS18785, HBOR_RS14565, HBOR_RS02485

Subsystem: Fatty acid biosynthesis